Polypeptide chain elongation in Streptomyces alboflavus

Class: Protein biosynthesis. Proteins placed by automatic annotation (unreviewed entries).

Other members. Genes: efp (SMD44_01526, A0A1Z1W6S1)
